Disease: amyotrophic lateral sclerosis type 15
Species: Mus musculus
Database: Rat Genome Database disease ontology annotations
Description: An amyotrophic lateral sclerosis that has material basis in mutation in the UBQLN2 gene on chromosome X.
Identifier: DOID:0060206
Synonyms: ALS15; amyotrophic lateral sclerosis 15; amyotrophic lateral sclerosis 15, with or without frontotemporal dementia; UBQLN2-RELATED DISORDER
Parent terms: is a amyotrophic lateral sclerosis; is a frontotemporal dementia
Evidence codes: ISO sequence orthology

Genes annotated directly (1):
- Ubqln2 (ubiquilin 2): ISO from OMIM; ISO from ClinVar PMID:19377476
